MapMan bin: External stimuli response > light > UV-B light
Species: Erigeron canadensis
Database: MapMan bin assignment (PLAZA 5.0)
Identifier: 26.1.3
Parent bin: External stimuli response > light
Child terms with annotated genes: External stimuli response > light > UV-B light > photoreceptor (UVR8) (1); External stimuli response > light > UV-B light > transcriptional regulator (HY5) (2); External stimuli response > light > UV-B light > regulatory protein (RUP) (1)

External stimuli response > light > UV-B light > photoreceptor (UVR8) (1):
- ECA234G0012

External stimuli response > light > UV-B light > transcriptional regulator (HY5) (2):
- ECA246G3899
- ECA233G5819

External stimuli response > light > UV-B light > regulatory protein (RUP) (1):
ECA232G2956
